Organism: Lotus japonicus
Source: MapMan bin assignment (PLAZA 5.0)

Genes assigned to this bin (2):
- Lj1g0019437
- Lj5g0013841

MapMan bin: Vesicle trafficking > ER export trafficking > Coat protein II (COPII) coatomer machinery > coat protein complex > Sec23/24 cargo adaptor subcomplex > component Sec24
Identifier: 22.1.1.1.3.2
Parent bin: Vesicle trafficking > ER export trafficking > Coat protein II (COPII) coatomer machinery > coat protein complex > Sec23/24 cargo adaptor subcomplex
